Pathway: Atrazine degradation - Alicyclobacillus acidocaldarius subsp. acidocaldarius DSM 446
KEGG pathway aac00791
Organism: Alicyclobacillus acidocaldarius subsp. acidocaldarius DSM 446 (Prokaryotes > Bacteria > Bacilli > Alicyclobacillus)
Projected from a reference pathway through KEGG orthologs, so not all of it need apply to this organism.
Class: Metabolism > Xenobiotics biodegradation and metabolism

[Reactions]
* Urea => Urea-1-carboxylate. ATP + Urea + HCO3- <=> ADP + Orthophosphate + Urea-1-carboxylate (R00774, EC 6.3.4.6). Catalysed by urea/guanidine carboxylase: Aaci_0766.
* Urea-1-carboxylate => CO2. Urea-1-carboxylate + H2O <=> 2 CO2 + 2 Ammonia (R00005, EC 3.5.1.54). Catalysed by allophanate hydrolase: Aaci_0767.
* ATP + Guanidine + HCO3- <=> ADP + Orthophosphate + Carboxyguanidine (R13626, EC 6.3.4.26). Catalysed by urea/guanidine carboxylase: Aaci_0766.
